A pathway in Sus scrofa.

Steps of the pathway:
- Inflammation -> Atherosclerosis
- Bempedoic acid -> (PRKAA1, PRKAA2, PRKAB1, PRKAB2, PRKAG1, PRKAG2, PRKAG3)
- Bempedoic acid -> SLC27A2
- (PRKAA1, PRKAA2, PRKAB1, PRKAB2, PRKAG1, PRKAG2, PRKAG3) -| (MAPK1, MAPK9, MAPK12, MAPK3, MAPK10, MAPK13, MAPK8, MAPK11, MAPK14)
- (PRKAA1, PRKAA2, PRKAB1, PRKAB2, PRKAG1, PRKAG2, PRKAG3) -| (G6PC1, G6PC2, G6PC3)
- (PRKAA1, PRKAA2, PRKAB1, PRKAB2, PRKAG1, PRKAG2, PRKAG3) -| HMGA1
- (PRKAA1, PRKAA2, PRKAB1, PRKAB2, PRKAG1, PRKAG2, PRKAG3) -| PCK2
- (PRKAA1, PRKAA2, PRKAB1, PRKAB2, PRKAG1, PRKAG2, PRKAG3) -| (ACACA, ACACB)
- (MAPK1, MAPK9, MAPK12, MAPK3, MAPK10, MAPK13, MAPK8, MAPK11, MAPK14) -> (Inflammation, CRP (LOC396842))
- (G6PC1, G6PC2, G6PC3) -> Glucose
- Glucose -> (Diabetes, Insulin resistance)
- HMGA1 -> Sterol
- Sterol -> LDL-C
- LDL-C -> Atherosclerosis
- (ACACA, ACACB) -> HMG-CoA
- HMG-CoA -> HMGA1
- HMG-CoA -> Malonyl-CoA
- Malonyl-CoA -> Free fatty acid
- Free fatty acid -> Trigylceride
- Free fatty acid -> NAFLD
- Trigylceride -> Atherosclerosis
- NAFLD -> NASH
- SLC27A2 -> Bempedoyl-CoA
- Bempedoyl-CoA -| ACLY
- ACLY -> Oxoloacetate
- ACLY -> Acetyl-CoA
- Oxoloacetate -> PCK2
- Acetyl-CoA -> (ACACA, ACACB)
- Citrate -> ACLY
- Citrate -> Alpha-KG
- Alpha-KG -> Succinyl-CoA
- Succinyl-CoA -> Oxoloacetate
- Oxoloacetate -> Citrate

Gene products (26): G6PC1, G6PC2, PCK2, HMGA1, ACACA, ACACB, SLC27A2, ACLY, MAPK1, G6PC3, MAPK9, MAPK12, MAPK3, MAPK10, MAPK13, MAPK8, MAPK11, MAPK14, PRKAA1, PRKAA2, PRKAB1, PRKAB2, PRKAG1, PRKAG2, PRKAG3, LOC396842

Small molecules: Bempedoyl-CoA, Acetyl-CoA, Oxoloacetate, HMG-CoA, Malonyl-CoA, Free fatty acid, LDL-C, Trigylceride, Atherosclerosis, Glucose, Citrate, Inflammation, Diabetes, Insulin resistance, NAFLD, NASH, Alpha-KG, Succinyl-CoA, Sterol, Bempedoic acid

This is the pathway: Bempedoic acid therapy in atherosclerosis and metabolic syndrome
Sus scrofa pathway, WikiPathways WP5500
This pathway was inferred from Homo sapiens pathway WP5500.gpml (WP5500_r140917) with a 96.0% conversion rate.
Classified as: diabetes mellitus; atherosclerosis; non-alcoholic steatohepatitis; disease pathway; liver disease pathway; drug pathway; non-alcoholic fatty liver disease; hepatocyte

"Mechanisms of action of bempedoic acid. In the cytoplasm of hepatocytes, ACSVL1 converts bempedoic acid to bempedoyl-CoA that directly inhibits ACLY. This is a key enzyme responsible for generating acetyl-CoA and oxaloacetate from citric acid deriving from mitochondrial TCA cycle. Reduction of acetyl-CoA and oxaloacetate levels affects fatty acid and cholesterol synthesis as well as gluconeogenesis. In addition, bempedoic free acid activates the AMPK pathway, which downregulates key rate-limiting enzymes of lipid synthesis (ACC and HMGR) and glucose production (PEPCK and G6Pase). In the liver, the combination of ACLY inhibition and AMPK activation by bempedoic acid decreases cholesterol, FFA and glucose synthesis both by reducing precursor substrates and by downregulating key enzyme activities. Through this mechanism, bempedoic acid may improve dyslipidemia, hepatic steatosis, and diabetes. In skeletal muscle, bempedoic acid cannot be activated to bempedoyl-CoA because ACSVL1 is completely absent in this tissue. Thus, this drug does not promote myotoxicity associated with cholesterol synthesis inhibition, as statins can. In the immune cells and in other tissues, AMPK activation by bempedoic acid downregulates MAPK pro-inflammatory pathways leading to decreased cytokine, chemokine, and adhesion molecule synthesis. Through this mechanism, bempedoic acid decreases inflammation, hsCRP levels and may contribute to atherosclerosis and NASH prevention. Red T indicate inhibition; green arrow indicates activation; blue arrows indicate clinical targets. α-KG, α-ketoglutarate; ACLY, ATP-citrate lyase; ACSVL1, very long-chain acyl-CoA synthetase-1; AMPK, AMP-activated protein kinase; ACC, acetyl-CoA carboxylase; HMGCoA, 3-hydroxy-3-methylglutaryl coenzyme A; HMGR, 3-hydroxy-3-methylglutaryl-CoA reductase; G6Pase, glucose-6-phosphatase; PEPCK, phosphoenolpyruvate carboxykinase; TCA, tricarboxylic acid; FFA, free fatty acids; NAFLD, non-alcoholic fatty liver disease; NASH, non-alcoholic steatohepatitis; MAPK, mitogen-activated protein kinase; hsCRP, high-sensitivity C-reactive protein." Derived from Figure 1 in https://pmc.ncbi.nlm.nih.gov/articles/PMC9650075/, via PFOCR entryhttps://pfocr.wikipathways.org/figures/PMC9650075__fcvm-09-1028355-g001.html.

Linked pathways: TCA cycle
Diagram labels: MAPK; Hepatocyte; AMPK; G6Pase
Notes on components:
- Bempedoyl-CoA: Searching found no adequate identifier for "Bempedoyl-COA"
- ACACA: "ACC" originally
- ACACB: "ACC" originally
- SLC27A2: "ACSVL1" originally
- CRP (LOC396842): "hsCRP" originally
References:
- Biolo G et al. (2022) Mechanism of action and therapeutic use of bempedoic acid in atherosclerosis and metabolic syndrome. Front Cardiovasc Med. PMID 36386319